L-methionine biosynthesis via de novo pathway in Paenibacillus kribbensis

Class: Amino-acid biosynthesis. Proteins placed by automatic annotation (unreviewed entries).

Sub-pathway: L-homoserine from L-aspartate
Step 1 of 3: aspartate kinase (EC 2.7.2.4). Genes: B4V02_09970 (A0A222WMG2), B4V02_15055 (A0A222WQ62)
  L-aspartate + ATP = 4-phospho-L-aspartate + ADP [RHEA:23776]
Step 2 of 3: aspartate-semialdehyde dehydrogenase (EC 1.2.1.11). Genes: asd (B4V02_15060, A0A222WPR7)
  L-aspartate 4-semialdehyde + phosphate + NADP(+) = 4-phospho-L-aspartate + NADPH + H(+) [RHEA:24284]
Step 3 of 3: homoserine dehydrogenase (EC 1.1.1.3). Genes: B4V02_06070 (A0A222WKF6)
  L-homoserine + NADP(+) = L-aspartate 4-semialdehyde + NADPH + H(+) [RHEA:15761]

Sub-pathway: L-methionine from L-homocysteine (MetE route)
Step 1 of 1: 5-methyltetrahydropteroyltriglutamate--homocysteine S-methyltransferase (EC 2.1.1.14). Genes: metE (B4V02_01405, A0A222WH02)
  5-methyltetrahydropteroyltri-L-glutamate + L-homocysteine = tetrahydropteroyltri-L-glutamate + L-methionine [RHEA:21196]

Sub-pathway: L-methionine from L-homocysteine (MetH route)
Step 1 of 1: methionine synthase (EC 2.1.1.13). Genes: B4V02_11350 (A0A222WMA4)
  (6S)-5-methyl-5,6,7,8-tetrahydrofolate + L-homocysteine = (6S)-5,6,7,8-tetrahydrofolate + L-methionine [RHEA:11172]

Sub-pathway: O-acetyl-L-homoserine from L-homoserine
Step 1 of 1: homoserine O-acetyltransferase (EC 2.3.1.31). Genes: metAA (B4V02_17630, A0A222WPI0)
  L-homoserine + acetyl-CoA = O-acetyl-L-homoserine + CoA [RHEA:13701]
